A KEGG organism pathway
Organism: Sinorhizobium mexicanum (Prokaryotes > Bacteria > Alphaproteobacteria > Sinorhizobium)
Genes are placed on KEGG's reference pathway by orthology. The organism may not use every step.

[Reaction sequence 1]
(1) Uracil <=> 5,6-Dihydrouracil. 5,6-Dihydrouracil + NAD+ <=> Uracil + NADH + H+ (R00977, EC 1.3.1.1). Catalysed by dihydropyrimidine dehydrogenase (NAD+) subunit PreT: FKV68_16005; dihydropyrimidine dehydrogenase (NAD+) subunit PreA: preA (FKV68_16010).
(2) 5,6-Dihydrouracil <=> 3-Ureidopropionate. 5,6-Dihydrouracil + H2O <=> 3-Ureidopropionate (R02269, EC 3.5.2.2). Catalysed by dihydropyrimidinase: hydA (FKV68_16040).
(3) 3-Ureidopropionate <=> beta-Alanine. 3-Ureidopropionate + H2O <=> beta-Alanine + CO2 + Ammonia (R00905, EC 3.5.1.6). Catalysed by beta-ureidopropionase / N-carbamoyl-L-amino-acid hydrolase: FKV68_11415, FKV68_14590, FKV68_16035.
(4) New starting compound: Thymine => (R)-5,6-Dihydrothymine. (R)-5,6-Dihydrothymine + NAD+ <=> Thymine + NADH + H+ (R11026, EC 1.3.1.1). Catalysed by dihydropyrimidine dehydrogenase (NAD+) subunit PreT: FKV68_16005; dihydropyrimidine dehydrogenase (NAD+) subunit PreA: preA.
(5) (R)-5,6-Dihydrothymine => (R)-3-Ureidoisobutyrate. (R)-5,6-Dihydrothymine + H2O <=> (R)-3-Ureidoisobutyrate (R03055, EC 3.5.2.2). Catalysed by dihydropyrimidinase: hydA.
(6) (R)-3-Ureidoisobutyrate => (R)-3-Amino-2-methylpropanoate. (R)-3-Ureidoisobutyrate + H2O <=> (R)-3-Amino-2-methylpropanoate + CO2 + Ammonia (R04666, EC 3.5.1.6). Catalysed by beta-ureidopropionase / N-carbamoyl-L-amino-acid hydrolase: FKV68_11415, FKV68_14590, FKV68_16035.

[Further reactions]
  Propenoyl-CoA <=> 3-Hydroxypropionyl-CoA. 3-Hydroxypropionyl-CoA <=> Propenoyl-CoA + H2O (R03045, EC 4.2.1.17). Catalysed by enoyl-CoA hydratase: FKV68_02235; 3-hydroxyacyl-CoA dehydrogenase / enoyl-CoA hydratase / 3-hydroxybutyryl-CoA epimerase: FKV68_03100.
  3-Oxopropanoate => Acetyl-CoA. 3-Oxopropanoate + CoA + NAD+ <=> Acetyl-CoA + CO2 + NADH + H+ (R00705, EC 1.2.1.18, 1.2.1.27). Catalysed by malonate-semialdehyde dehydrogenase (acetylating) / methylmalonate-semialdehyde dehydrogenase: FKV68_03995.
  3-Oxopropanoate => Acetyl-CoA. 3-Oxopropanoate + CoA + NADP+ <=> Acetyl-CoA + CO2 + NADPH + H+ (R00706, EC 1.2.1.18). Catalysed by malonate-semialdehyde dehydrogenase (acetylating) / methylmalonate-semialdehyde dehydrogenase: FKV68_03995.
  3-Oxopropanoate <=> beta-Alanine. L-Alanine + 3-Oxopropanoate <=> Pyruvate + beta-Alanine (R00907, EC 2.6.1.18). Catalysed by beta-alanine--pyruvate transaminase: FKV68_20285, FKV68_15410.
  beta-Alanine <=> 3-Oxopropanoate. beta-Alanine + 2-Oxoglutarate <=> 3-Oxopropanoate + L-Glutamate (R00908, EC 2.6.1.19). Catalysed by 4-aminobutyrate aminotransferase: FKV68_28255, FKV68_08705.
  beta-Alanine => Pantothenate. ATP + (R)-Pantoate + beta-Alanine <=> AMP + Diphosphate + Pantothenate (R02473, EC 6.3.2.1). Catalysed by pantoate--beta-alanine ligase: FKV68_14195.
  3-Aminopropanal => beta-Alanine. 3-Aminopropanal + NAD+ + H2O <=> beta-Alanine + NADH + H+ (R00904, EC 1.2.1.3). Catalysed by aldehyde dehydrogenase (NAD+): FKV68_31250, FKV68_08595, FKV68_08655, FKV68_16310.
  4-Aminobutyraldehyde => 4-Aminobutanoate. 4-Aminobutyraldehyde + NAD+ + H2O <=> 4-Aminobutanoate + NADH + H+ (R02549, EC 1.2.1.19, 1.2.1.3). Catalysed by aldehyde dehydrogenase (NAD+): FKV68_31250, FKV68_08595, FKV68_08655, FKV68_16310; aminobutyraldehyde dehydrogenase: FKV68_14710.

Name of this pathway: beta-Alanine metabolism - Sinorhizobium mexicanum
KEGG pathway emx00410
Class: Metabolism > Metabolism of other amino acids

[Modules complete in this genome]
  Pyrimidine degradation, uracil => beta-alanine, thymine => 3-aminoisobutanoate (M00046)
